# DNA replication - Lepidochelys kempii (Atlantic ridley)
KEGG pathway lkp03030
Organism: Lepidochelys kempii (Atlantic ridley) (Eukaryotes > Animals > Reptiles > Testudines)
Genes are placed on KEGG's reference pathway by orthology. The organism may not use every step.
Only part of this genome's gene assignments is listed here.
Class: Genetic Information Processing > Replication and repair

Genes:
* MCM5 (140906372): DNA replication licensing factor MCM5 [K02209; EC 5.6.2.3]
* MCM7 (140904510): DNA replication licensing factor MCM7 [K02210; EC 5.6.2.3]
* 140906729: DNA replication licensing factor MCM4 [K02212; EC 5.6.2.3]
* POLA1 (140916293): DNA polymerase alpha subunit A [K02320; EC 2.7.7.7]
* POLA2 (140914326): DNA polymerase alpha subunit B [K02321]
* POLE (140898593): DNA polymerase epsilon subunit 1 [K02324; EC 2.7.7.7]
* POLE2 (140913557): DNA polymerase epsilon subunit 2 [K02325; EC 2.7.7.7]
* POLE3 (140899259): DNA polymerase epsilon subunit 3 [K02326; EC 2.7.7.7]
* POLD1 (140904579): DNA polymerase delta subunit 1 [K02327; EC 2.7.7.7]
* POLD2 (140903724): DNA polymerase delta subunit 2 [K02328]
* MCM2 (140914162): DNA replication licensing factor MCM2 [K02540; EC 5.6.2.3]
* MCM3 (140908497): DNA replication licensing factor MCM3 [K02541; EC 5.6.2.3]
* MCM6 (140895511): DNA replication licensing factor MCM6 [K02542; EC 5.6.2.3]
* PRIM1 (140901092): DNA primase small subunit [K02684; EC 2.7.7.102]
* SSBP1 (140902269): single-strand DNA-binding protein [K03111]
* RNASEH1 (140908621): ribonuclease HI [K03469; EC 3.1.26.4]
* POLD3 (140907652): DNA polymerase delta subunit 3 [K03504]
* POLD4 (140912440): DNA polymerase delta subunit 4 [K03505]
* POLE4 (140903104): DNA polymerase epsilon subunit 4 [K03506; EC 2.7.7.7]
* 140906273: flap endonuclease-1 [K04799; EC 3.1.-.-]
* FEN1 (140912484): flap endonuclease-1 [K04799; EC 3.1.-.-]
* PCNA (140903499): proliferating cell nuclear antigen [K04802]
* RPA1 (140899883): replication factor A1 [K07466]
* RPA3 (140907591): replication factor A3 [K10740]
* DNA2 (140914801): DNA replication ATP-dependent helicase/nuclease Dna2 [K10742; EC 5.6.2.3, 3.1.-.-]
* RNASEH2A (140900882): ribonuclease H2 subunit A [K10743; EC 3.1.26.4]
* RNASEH2B (140911068): ribonuclease H2 subunit B [K10744]
* RNASEH2C (140914266): ribonuclease H2 subunit C [K10745]
* LIG1 (140902095): DNA ligase 1 [K10747; EC 6.5.1.1, 6.5.1.6, 6.5.1.7]
* RFC1 (140910677): replication factor C subunit 1 [K10754]
* RFC2 (140899486): replication factor C subunit 2/4 [K10755]
* RFC4 (140917124): replication factor C subunit 2/4 [K10755]
* RFC5 (140898905): replication factor C subunit 3/5 [K10756]
* RFC3 (140910548): replication factor C subunit 3/5 [K10756]
